Organism: Eubacterium coprostanoligenes. Proteins placed by automatic annotation (unreviewed entries).

Sub-pathway: L-homoserine from L-aspartate
Step 1 of 3: aspartate kinase (EC 2.7.2.4). Genes: SAMN02745114_00754 (A0A1T4L4C6)
  L-aspartate + ATP = 4-phospho-L-aspartate + ADP [RHEA:23776]
Step 3 of 3: homoserine dehydrogenase (EC 1.1.1.3). Genes: SAMN02745114_00755 (A0A1T4L4U1)
  L-homoserine + NADP(+) = L-aspartate 4-semialdehyde + NADPH + H(+) [RHEA:15761]

Sub-pathway: L-methionine from L-homocysteine (MetH route)
Step 1 of 1: methionine synthase (EC 2.1.1.13). Genes: SAMN02745114_01116 (A0A1T4M4S6)
  (6S)-5-methyl-5,6,7,8-tetrahydrofolate + L-homocysteine = (6S)-5,6,7,8-tetrahydrofolate + L-methionine [RHEA:11172]

Sub-pathway: O-acetyl-L-homoserine from L-homoserine
Step 1 of 1: homoserine O-acetyltransferase (EC 2.3.1.31). Genes: metAA (SAMN02745114_00946, A0A1T4LKT7)
  L-homoserine + acetyl-CoA = O-acetyl-L-homoserine + CoA [RHEA:13701]

Pathway: L-methionine biosynthesis via de novo pathway (amino-acid biosynthesis) in Eubacterium coprostanoligenes.
